# RNA processing > RNA surveillance > exosome complex > EXO9 core complex

Organism: Solanum lycopersicum
Source: MapMan bin assignment (PLAZA 5.0)

RNA processing > RNA surveillance > exosome complex > EXO9 core complex > component RRP40 (1):
- Solyc06g071460.3

RNA processing > RNA surveillance > exosome complex > EXO9 core complex > component RRP41 (1):
- LOC101250449 (exosome complex component RRP41 homolog)

RNA processing > RNA surveillance > exosome complex > EXO9 core complex > component RRP42 (1):
LOC101268414

RNA processing > RNA surveillance > exosome complex > EXO9 core complex > component RRP43 (2):
- LOC101255746 (uncharacterized LOC101255746)
- Solyc06g075390.4

RNA processing > RNA surveillance > exosome complex > EXO9 core complex > component RRP45 (1):
- LOC101263517 (exosome complex component RRP45A)

RNA processing > RNA surveillance > exosome complex > EXO9 core complex > component RRP46 (1):
LOC101256312

RNA processing > RNA surveillance > exosome complex > EXO9 core complex > component RRP4 (1):
LOC101267058

RNA processing > RNA surveillance > exosome complex > EXO9 core complex > component CSL4 (1):
- LOC101246918 (uncharacterized LOC101246918)

RNA processing > RNA surveillance > exosome complex > EXO9 core complex > component MTR3/RRP41L (1):
- LOC101260939 (exosome complex component RRP41-like)

Identifier: 16.4.1.1
Parent bin: RNA processing > RNA surveillance > exosome complex
Child terms with annotated genes: RNA processing > RNA surveillance > exosome complex > EXO9 core complex > component RRP40 (1); RNA processing > RNA surveillance > exosome complex > EXO9 core complex > component RRP41 (1); RNA processing > RNA surveillance > exosome complex > EXO9 core complex > component RRP42 (1); RNA processing > RNA surveillance > exosome complex > EXO9 core complex > component RRP43 (2); RNA processing > RNA surveillance > exosome complex > EXO9 core complex > component RRP45 (1); RNA processing > RNA surveillance > exosome complex > EXO9 core complex > component RRP46 (1); RNA processing > RNA surveillance > exosome complex > EXO9 core complex > component RRP4 (1); RNA processing > RNA surveillance > exosome complex > EXO9 core complex > component CSL4 (1); RNA processing > RNA surveillance > exosome complex > EXO9 core complex > component MTR3/RRP41L (1)
